Organism: Roseburia faecis. Proteins placed by automatic annotation (unreviewed entries).

Sub-pathway: 5-aminolevulinate from L-glutamyl-tRNA(Glu)
Step 1 of 2: glutamyl-tRNA reductase (EC 1.2.1.70). Genes: hemA (M72_14911, A0A0M6WZW2)
  (S)-4-amino-5-oxopentanoate + tRNA(Glu) + NADP(+) = L-glutamyl-tRNA(Glu) + NADPH + H(+) [RHEA:12344]
Step 2 of 2: glutamate-1-semialdehyde 2,1-aminomutase (EC 5.4.3.8). Genes: hemL (M72_14921, A0A0M6WYH8)
  (S)-4-amino-5-oxopentanoate = 5-aminolevulinate [RHEA:14265]

Sub-pathway: coproporphyrinogen-III from 5-aminolevulinate
Step 1 of 4: porphobilinogen synthase (EC 4.2.1.24). Genes: M72_14931 (A0A0M6WX08)
  2 5-aminolevulinate = porphobilinogen + 2 H2O + H(+) [RHEA:24064]

Pathway: protoporphyrin-IX biosynthesis (porphyrin-containing compound metabolism) in Roseburia faecis.
